GMP biosynthesis in Arthrobacter crusticola

Class: Purine metabolism. Proteins placed by automatic annotation (unreviewed entries).

Sub-pathway: GMP from XMP (L-Gln route)
Step 1 of 1: GMP synthase (glutamine-hydrolyzing) (EC 6.3.5.2). Genes: guaA (E2F48_11290, A0A4R5TXA4)
  XMP + L-glutamine + ATP + H2O = GMP + L-glutamate + AMP + diphosphate + 2 H(+) [RHEA:11680]
